Protein translocation > endoplasmic reticulum > co-translational insertion system > SRP (signal recognition particle) complex > component SRP68
Marchantia polymorpha, MapMan bin assignment (MapMan store resource 538)

Identifier: 23.3.1.1.6
Parent bin: Protein translocation > endoplasmic reticulum > co-translational insertion system > SRP (signal recognition particle) complex

Genes assigned to this bin (1):
- mapoly0153s0017
